A KEGG organism pathway
Organism: Lysobacter sp. TY2-98 (Prokaryotes > Bacteria > other Gammaproteobacteria > Lysobacter)
Genes are placed on KEGG's reference pathway by orthology. The organism may not use every step.

[Reaction sequence 1 (genes listed for only part of it)]
1) GTP => Formamidopyrimidine nucleoside triphosphate. GTP + H2O <=> Formamidopyrimidine nucleoside triphosphate (R00428, EC 3.5.4.16). Catalysed by GTP cyclohydrolase IA: folE (DWG18_13980); GTP cyclohydrolase IB: DWG18_08195.
2) Formamidopyrimidine nucleoside triphosphate => 2,5-Diaminopyrimidine nucleoside triphosphate. Formamidopyrimidine nucleoside triphosphate + H2O <=> 2,5-Diaminopyrimidine nucleoside triphosphate + Formate (R05046, EC 3.5.4.16). Catalysed by GTP cyclohydrolase IA: folE; GTP cyclohydrolase IB: DWG18_08195.
3) 2,5-Diaminopyrimidine nucleoside triphosphate <=> 2,5-Diamino-6-(5'-triphosphoryl-3',4'-trihydroxy-2'-oxopentyl)-amino-4-oxopyrimidine (R05048, EC 3.5.4.16). Catalysed by GTP cyclohydrolase IA: folE; GTP cyclohydrolase IB: DWG18_08195.
4) 2,5-Diamino-6-(5'-triphosphoryl-3',4'-trihydroxy-2'-oxopentyl)-amino-4-oxopyrimidine => 7,8-Dihydroneopterin 3'-triphosphate. 7,8-Dihydroneopterin 3'-triphosphate + H2O <=> 2,5-Diamino-6-(5'-triphosphoryl-3',4'-trihydroxy-2'-oxopentyl)-amino-4-oxopyrimidine (R04639, EC 3.5.4.16). Catalysed by GTP cyclohydrolase IA: folE; GTP cyclohydrolase IB: DWG18_08195.
5) 7,8-Dihydroneopterin 3'-triphosphate => Dihydroneopterin phosphate. Reaction R04638. No gene is listed for this step.
6) Dihydroneopterin phosphate => 7,8-Dihydroneopterin. Reaction R04621. No gene is listed for this step.
* Alternative to steps 5-6: 7,8-Dihydroneopterin 3'-triphosphate => 7,8-Dihydroneopterin. 7,8-Dihydroneopterin 3'-triphosphate + 3 H2O <=> 7,8-Dihydroneopterin + 3 Orthophosphate (R04620, EC 3.1.3.1). Catalysed by alkaline phosphatase: DWG18_09260.
7) 7,8-Dihydroneopterin => 6-(Hydroxymethyl)-7,8-dihydropterin. 7,8-Dihydroneopterin <=> Glycolaldehyde + 6-(Hydroxymethyl)-7,8-dihydropterin (R03504, EC 4.1.2.25). Catalysed by 7,8-dihydroneopterin aldolase/epimerase/oxygenase: folB (DWG18_12055).
8) 6-(Hydroxymethyl)-7,8-dihydropterin => 6-Hydroxymethyl-7,8-dihydropterin diphosphate. ATP + 6-(Hydroxymethyl)-7,8-dihydropterin <=> AMP + 6-Hydroxymethyl-7,8-dihydropterin diphosphate (R03503, EC 2.7.6.3). Catalysed by 2-amino-4-hydroxy-6-hydroxymethyldihydropteridine diphosphokinase: folK (DWG18_06460), folK (DWG18_12060).
9) From the product of step 7: 6-(Hydroxymethyl)-7,8-dihydropterin => Dihydropteroate. 6-(Hydroxymethyl)-7,8-dihydropterin + 4-Aminobenzoate <=> Dihydropteroate + H2O (R03066, EC 2.5.1.15). Catalysed by dihydropteroate synthase: folP (DWG18_09105).
10) From the product of step 8: 6-Hydroxymethyl-7,8-dihydropterin diphosphate => Dihydropteroate. 6-Hydroxymethyl-7,8-dihydropterin diphosphate + 4-Aminobenzoate <=> Diphosphate + Dihydropteroate (R03067, EC 2.5.1.15). Catalysed by dihydropteroate synthase: folP.
11) Dihydropteroate => Dihydrofolate. ATP + Dihydropteroate + L-Glutamate <=> ADP + Orthophosphate + Dihydrofolate (R02237, EC 6.3.2.12, 6.3.2.17). Catalysed by dihydrofolate synthase / folylpolyglutamate synthase: DWG18_09560.
12) Dihydrofolate <=> Tetrahydrofolate. Tetrahydrofolate + NAD+ <=> Dihydrofolate + NADH + H+ (R00936, EC 1.5.1.3). Catalysed by dihydrofolate reductase: DWG18_01605. Alternatively: Tetrahydrofolate + NADP+ <=> Dihydrofolate + NADPH + H+ (R00939, EC 1.5.1.3). Catalysed by dihydrofolate reductase: DWG18_01605.

[Reaction sequence 2]
1) GTP => Formamidopyrimidine nucleoside triphosphate. Reaction R00428 (folE, DWG18_08195), as in step 1 of reaction sequence 1.
2) Formamidopyrimidine nucleoside triphosphate => 2,5-Diaminopyrimidine nucleoside triphosphate. Reaction R05046 (folE, DWG18_08195), as in step 2 of reaction sequence 1.
3) 2,5-Diaminopyrimidine nucleoside triphosphate => 2,5-Diamino-6-(5'-triphosphoryl-3',4'-trihydroxy-2'-oxopentyl)-amino-4-oxopyrimidine. Reaction R05048 (folE, DWG18_08195), as in step 3 of reaction sequence 1.
4) 2,5-Diamino-6-(5'-triphosphoryl-3',4'-trihydroxy-2'-oxopentyl)-amino-4-oxopyrimidine => 7,8-Dihydroneopterin 3'-triphosphate. Reaction R04639 (folE, DWG18_08195), as in step 4 of reaction sequence 1.
5) 7,8-Dihydroneopterin 3'-triphosphate => 6-Carboxy-5,6,7,8-tetrahydropterin. 7,8-Dihydroneopterin 3'-triphosphate + H2O <=> 6-Carboxy-5,6,7,8-tetrahydropterin + Acetaldehyde + Triphosphate (R09959, EC 4.1.2.50). Catalysed by 6-pyruvoyltetrahydropterin/6-carboxytetrahydropterin synthase: queD (DWG18_10760).
6) 6-Carboxy-5,6,7,8-tetrahydropterin => 7-Carboxy-7-carbaguanine. 6-Carboxy-5,6,7,8-tetrahydropterin <=> 7-Carboxy-7-carbaguanine + Ammonia (R10002, EC 4.3.99.3). Catalysed by 7-carboxy-7-deazaguanine synthase: DWG18_01130.
7) 7-Carboxy-7-carbaguanine => 7-Cyano-7-carbaguanine. 2 ATP + Ammonia + 7-Carboxy-7-carbaguanine <=> 2 AMP + 2 Diphosphate + 7-Cyano-7-carbaguanine (R09978, EC 6.3.4.20). Catalysed by 7-cyano-7-deazaguanine synthase: queC (DWG18_01135).
8) 7-Cyano-7-carbaguanine => 7-Aminomethyl-7-carbaguanine. 7-Aminomethyl-7-carbaguanine + 2 NADP+ <=> 7-Cyano-7-carbaguanine + 2 NADPH + 2 H+ (R07605, EC 1.7.1.13). Catalysed by 7-cyano-7-deazaguanine reductase: DWG18_13790.

[Reaction sequence 3 (genes listed for only part of it)]
1) GTP => (8S)-3',8-Cyclo-7,8-dihydroguanosine 5'-triphosphate. GTP + S-Adenosyl-L-methionine + Reduced acceptor <=> (8S)-3',8-Cyclo-7,8-dihydroguanosine 5'-triphosphate + 5'-Deoxyadenosine + L-Methionine + Acceptor (R09394, EC 4.1.99.22). Catalysed by GTP 3',8-cyclase: DWG18_03750.
2) (8S)-3',8-Cyclo-7,8-dihydroguanosine 5'-triphosphate => Precursor Z. (8S)-3',8-Cyclo-7,8-dihydroguanosine 5'-triphosphate + H2O <=> Precursor Z + Diphosphate (R11372, EC 4.6.1.17). Catalysed by cyclic pyranopterin monophosphate synthase: DWG18_03755.
3) Precursor Z => Molybdopterin. Precursor Z + 2 Thiocarboxy-[sulfur-carrier protein] <=> Molybdopterin + 2 Sulfur-carrier protein (R09395, EC 2.8.1.12). Catalysed by molybdopterin synthase catalytic subunit: DWG18_03770.
4) Molybdopterin => Adenylated molybdopterin. Reaction R09726. No gene is listed for this step.
5) Adenylated molybdopterin => Molybdoenzyme molybdenum cofactor. Adenylated molybdopterin + Molybdate <=> Molybdoenzyme molybdenum cofactor + AMP + H2O (R09735, EC 2.10.1.1). Catalysed by molybdopterin molybdotransferase: DWG18_03760.

[Further reactions]
* GTP => 2,5-Diamino-6-(5-phospho-D-ribosylamino)pyrimidin-4(3H)-one. GTP + 4 H2O <=> Formate + 2,5-Diamino-6-(5-phospho-D-ribosylamino)pyrimidin-4(3H)-one + 2 Orthophosphate (R00425, EC 3.5.4.25). Catalysed by 3,4-dihydroxy 2-butanone 4-phosphate synthase / GTP cyclohydrolase II: ribB (DWG18_00690).
* 7,8-Dihydroneopterin 3'-triphosphate => 6-Pyruvoyltetrahydropterin. 7,8-Dihydroneopterin 3'-triphosphate <=> 6-Pyruvoyltetrahydropterin + Triphosphate (R04286, EC 4.2.3.12). Catalysed by 6-pyruvoyltetrahydropterin/6-carboxytetrahydropterin synthase: queD.
* 7,8-Dihydroneopterin => 7,8-Dihydroxanthopterin. 7,8-Dihydroneopterin + Oxygen <=> 7,8-Dihydroxanthopterin + Formate + Glycolaldehyde (R11037, EC 1.13.11.81). Catalysed by 7,8-dihydroneopterin aldolase/epimerase/oxygenase: folB.
* 7,8-Dihydroneopterin <=> 7,8-Dihydromonapterin (R11073, EC 5.1.99.8). Catalysed by 7,8-dihydroneopterin aldolase/epimerase/oxygenase: folB.
* Dihydrofolate <=> Folate. Dihydrofolate + NAD+ <=> Folate + NADH + H+ (R02235, EC 1.5.1.3). Catalysed by dihydrofolate reductase: DWG18_01605.
* Folate => Tetrahydrofolate. Tetrahydrofolate + 2 NAD+ <=> Folate + 2 NADH + 2 H+ (R00937, EC 1.5.1.3). Catalysed by dihydrofolate reductase: DWG18_01605.
* Tetrahydrofolate <=> THF-L-glutamate. ATP + Tetrahydrofolate + L-Glutamate <=> ADP + Orthophosphate + THF-L-glutamate (R00942, EC 6.3.2.17). Catalysed by dihydrofolate synthase / folylpolyglutamate synthase: DWG18_09560.
* Folate => Tetrahydrofolate. Tetrahydrofolate + 2 NADP+ <=> Folate + 2 NADPH + 2 H+ (R00940, EC 1.5.1.3). Catalysed by dihydrofolate reductase: DWG18_01605.
* Dihydrofolate <=> Folate. Dihydrofolate + NADP+ <=> Folate + NADPH + H+ (R02236, EC 1.5.1.3). Catalysed by dihydrofolate reductase: DWG18_01605.
* Tetrahydrobiopterin => 4a-Hydroxytetrahydrobiopterin. L-Phenylalanine + Tetrahydrobiopterin + Oxygen <=> L-Tyrosine + 4a-Hydroxytetrahydrobiopterin (R07211, EC 1.14.16.1). Catalysed by phenylalanine-4-hydroxylase: DWG18_13360.
* 4a-Hydroxytetrahydrobiopterin => Dihydrobiopterin. 4a-Hydroxytetrahydrobiopterin <=> Dihydrobiopterin + H2O (R04734, EC 4.2.1.96). Catalysed by 4a-hydroxytetrahydrobiopterin dehydratase: DWG18_04915.
* 7,8-Dihydrobiopterin => Tetrahydrobiopterin. Tetrahydrobiopterin + NADP+ <=> 7,8-Dihydrobiopterin + NADPH + H+ (R11765, EC 1.5.1.3, 1.5.1.33). Catalysed by dihydrofolate reductase: DWG18_01605; pteridine reductase: DWG18_12070.
* Molybdoenzyme molybdenum cofactor => Guanylyl molybdenum cofactor. Molybdoenzyme molybdenum cofactor + GTP <=> Guanylyl molybdenum cofactor + Diphosphate (R11581, EC 2.7.7.77). Catalysed by molybdenum cofactor guanylyltransferase: DWG18_03775.
* 4-Amino-4-deoxychorismate => 4-Aminobenzoate. 4-Amino-4-deoxychorismate <=> 4-Aminobenzoate + Pyruvate (R05553, EC 4.1.3.38). Catalysed by 4-amino-4-deoxychorismate lyase: pabC (DWG18_08475).
* Biopterin => Tetrahydrobiopterin. Tetrahydrobiopterin + 2 NADP+ <=> Biopterin + 2 NADPH + 2 H+ (R01812, EC 1.5.1.33). Catalysed by pteridine reductase: DWG18_12070.
* Biopterin => 7,8-Dihydrobiopterin. 7,8-Dihydrobiopterin + NADP+ <=> Biopterin + NADPH + H+ (R12644, EC 1.5.1.33). Catalysed by pteridine reductase: DWG18_12070.
* Chorismate => 4-Amino-4-deoxychorismate. Chorismate + 2 L-Glutamine + H2O <=> 4-Amino-4-deoxychorismate + 2 L-Glutamate + Ammonia (R12939, EC 2.6.1.123). Catalysed by 4-amino-4-deoxychorismate synthase (2-amino-4-deoxychorismate-forming) component I: DWG18_08480.
* THF-polyglutamate <=> THF-polyglutamate. ATP + THF-polyglutamate(n) + L-Glutamate <=> ADP + Orthophosphate + THF-polyglutamate(n+1) (R04241, EC 6.3.2.17). Catalysed by dihydrofolate synthase / folylpolyglutamate synthase: DWG18_09560.

[Compounds on the reference map, across all species]
GTP; Tetrahydrofolate; 5-Phospho-alpha-D-ribose 1-diphosphate; 4-Hydroxybenzoate; Chorismate; Glycolaldehyde; Dihydrobiopterin; Tetrahydrobiopterin; Dihydrofolate; Folate; 4-Aminobenzoate; Sepiapterin; Dihydropteroate; 5,6,7,8-Tetrahydromethanopterin; 6-(Hydroxymethyl)-7,8-dihydropterin; 2,5-Diamino-6-(5-phospho-D-ribosylamino)pyrimidin-4(3H)-one; Pyrimidodiazepine; 7,8-Dihydrobiopterin; THF-polyglutamate; 6-Pyruvoyltetrahydropterin; 6-Lactoyl-5,6,7,8-tetrahydropterin; 6-Hydroxymethyl-7,8-dihydropterin diphosphate; 7,8-Dihydroneopterin; 7,8-Dihydroneopterin 3'-triphosphate; Formamidopyrimidine nucleoside triphosphate; 2,5-Diaminopyrimidine nucleoside triphosphate; Molybdopterin; Dihydroneopterin phosphate; Neopterin; 7,8-Dihydromethanopterin; 2,5-Diamino-6-(5'-triphosphoryl-3',4'-trihydroxy-2'-oxopentyl)-amino-4-oxopyrimidine; Biopterin; THF-L-glutamate; 4-Amino-4-deoxychorismate; 4a-Hydroxytetrahydrobiopterin; 7-Cyano-7-carbaguanine; 7-Aminomethyl-7-carbaguanine; Molybdoenzyme molybdenum cofactor; Precursor Z; Tetrahydrosarcinapterin; Adenylated molybdopterin; Guanylyl molybdenum cofactor; 6-Carboxy-5,6,7,8-tetrahydropterin; 7-Carboxy-7-carbaguanine; L-threo-Tetrahydrobiopterin; 4-(beta-D-Ribofuranosyl)aniline 5'-phosphate; N-[(7,8-Dihydropterin-6-yl)methyl]-4-(beta-D-ribofuranosyl)aniline 5'-phosphate; 7,8-Dihydroneopterin 2'-phosphate; 7,8-Dihydroneopterin 2',3'-cyclic phosphate; 5,6,7,8-Tetrahydromonapterin; 7,8-Dihydromonapterin; 7,8-Dihydroxanthopterin; 7,8-Dihydromonapterin 3'-triphosphate; 4-(beta-D-Ribofuranosyl)phenol 5'-phosphate; (8S)-3',8-Cyclo-7,8-dihydroguanosine 5'-triphosphate; Cytidylyl molybdenum cofactor; Thio-molybdenum cofactor; 6-(1'-Hydroxy-2'-oxopropyl)-tetrahydropterin

Name of this pathway: Folate biosynthesis - Lysobacter sp. TY2-98
KEGG pathway lyt00790
Class: Metabolism > Metabolism of cofactors and vitamins

[Modules complete in this genome]
* Tetrahydrofolate biosynthesis, GTP => THF (M00126)
* PreQ1 biosynthesis, GTP => 7-Aminomethyl-7-deazaguanine (M00988)

[Related pathways]
* Purine metabolism; Benzoate degradation; Phenylalanine, tyrosine and tryptophan biosynthesis; One carbon pool by folate; Methane metabolism
